MapMan bin: Protein translocation > mitochondrion > inner mitochondrion membrane presequence-dependent insertion system > membrane insertase (Oxa1)
Species: Fragaria vesca
Database: MapMan bin assignment (PLAZA 5.0)
Identifier: 23.2.5.1
Parent bin: Protein translocation > mitochondrion > inner mitochondrion membrane presequence-dependent insertion system

Genes assigned to this bin (2):
- FvH4_7g16310
- FvH4_5g04530
